A KEGG organism pathway
Organism: Priestia flexa (Prokaryotes > Bacteria > Bacilli > Priestia)
Projected from a reference pathway through KEGG orthologs, so not all of it need apply to this organism.

## Reaction sequence 1 (genes listed for only part of it)
Step 1: L-Aspartate => Iminoaspartate. Reaction R00481 or R07410 or R07407. No gene is listed for this step.
Step 2: Iminoaspartate => Quinolinate. Quinolinate + 2 H2O + Orthophosphate <=> Iminoaspartate + Glycerone phosphate (R04292, EC 2.5.1.72). Catalysed by quinolinate synthase: BC359_04490.
Step 3: Quinolinate => Nicotinate D-ribonucleotide. Nicotinate D-ribonucleotide + Diphosphate + CO2 <=> Quinolinate + 5-Phospho-alpha-D-ribose 1-diphosphate (R03348, EC 2.4.2.19). Catalysed by nicotinate-nucleotide pyrophosphorylase (carboxylating): BC359_04485.
Step 4: Nicotinate D-ribonucleotide <=> Deamino-NAD+. ATP + Nicotinate D-ribonucleotide <=> Diphosphate + Deamino-NAD+ (R03005, EC 2.7.7.18). Catalysed by nicotinate-nucleotide adenylyltransferase: BC359_12335, BC359_04790.
Step 5: Deamino-NAD+ => NAD+. ATP + Deamino-NAD+ + Ammonia <=> AMP + Diphosphate + NAD+ (R00189, EC 6.3.1.5). Catalysed by NAD+ synthase: BC359_12330, BC359_14845.

## Further reactions
  Succinate semialdehyde => Succinate. Succinate semialdehyde + NAD+ + H2O <=> Succinate + NADH + H+ (R00713, EC 1.2.1.16). Catalysed by succinate-semialdehyde dehydrogenase / glutarate-semialdehyde dehydrogenase: gabD (BC359_07690).
  Succinate semialdehyde => Succinate. Succinate semialdehyde + NADP+ + H2O <=> Succinate + NADPH + H+ (R00714, EC 1.2.1.16, 1.2.1.79). Catalysed by succinate-semialdehyde dehydrogenase / glutarate-semialdehyde dehydrogenase: gabD.
  Nicotinate D-ribonucleotide <=> Nicotinate. Nicotinate D-ribonucleotide + Diphosphate + ADP + Orthophosphate <=> Nicotinate + 5-Phospho-alpha-D-ribose 1-diphosphate + ATP + H2O + H+ (R01724, EC 6.3.4.21). Catalysed by nicotinate phosphoribosyltransferase: BC359_12340, BC359_14850.
  Nicotinate D-ribonucleotide => Nicotinate D-ribonucleoside. Nicotinate D-ribonucleotide + H2O <=> Nicotinate D-ribonucleoside + Orthophosphate (R03346, EC 3.1.3.5). Catalysed by 5'-nucleotidase: BC359_15035; 2',3'-cyclic-nucleotide 2'-phosphodiesterase / 3'-nucleotidase / 5'-nucleotidase: BC359_12035.
  Nicotinate D-ribonucleoside <=> Nicotinate. Nicotinate D-ribonucleoside + Orthophosphate <=> Nicotinate + alpha-D-Ribose 1-phosphate + H+ (R02295, EC 2.4.2.1). Catalysed by purine-nucleoside phosphorylase: BC359_05765; purine-nucleoside phosphorylase: BC359_07940.
  Nicotinamide D-ribonucleotide <=> NAD+. ATP + Nicotinamide D-ribonucleotide <=> Diphosphate + NAD+ (R00137, EC 2.7.7.18). Catalysed by nicotinate-nucleotide adenylyltransferase: BC359_12335, BC359_04790.
  NAD+ => NADP+. ATP + NAD+ <=> ADP + NADP+ (R00104, EC 2.7.1.23). Catalysed by NAD+ kinase: BC359_16715, BC359_03735.
  NAD+ => Nicotinamide. NAD+ + Histone N6-acetyl-L-lysine + H2O <=> Nicotinamide + Histone-L-lysine + O-Acetyl-ADP-ribose + H+ (R10633, EC 2.3.1.286). Catalysed by NAD-dependent protein deacetylase/lipoamidase: BC359_08100.
  NAD+ => Nicotinamide. NAD+ + Protein N6-acetyl-L-lysine + H2O <=> Nicotinamide + Protein lysine + O-Acetyl-ADP-ribose + H+ (R10634, EC 2.3.1.286). Catalysed by NAD-dependent protein deacetylase/lipoamidase: BC359_08100.
  Nicotinamide D-ribonucleotide => Nicotinamide-beta-riboside. Nicotinamide D-ribonucleotide + H2O <=> Nicotinamide-beta-riboside + Orthophosphate (R02323, EC 3.1.3.5). Catalysed by 5'-nucleotidase: BC359_15035; 2',3'-cyclic-nucleotide 2'-phosphodiesterase / 3'-nucleotidase / 5'-nucleotidase: BC359_12035.
  Nicotinamide-beta-riboside <=> Nicotinamide. Nicotinamide-beta-riboside + Orthophosphate <=> Nicotinamide + alpha-D-Ribose 1-phosphate (R02294, EC 2.4.2.1). Catalysed by purine-nucleoside phosphorylase: BC359_05765; purine-nucleoside phosphorylase: BC359_07940.

This pathway is Nicotinate and nicotinamide metabolism - Priestia flexa.
KEGG pathway bfx00760
Class: Metabolism > Metabolism of cofactors and vitamins
